EMBL GEMs Idiomarina woesei DSM 27808: Alanine and Aspartate Metabolism
Organism: Idiomarina woesei DSM 27808
8 reactions and 8 genes.
The model file names no subsystems; reactions are grouped by the subsystem or pathway that their identifiers have in BiGG, VMH, KEGG or MetaCyc, so a group may be only a fragment of its pathway.

1. Alanine racemase, EC 5.1.1.1
   L-Alanine <-> D-Alanine  (cytosol)
   Genes: WP_055439401.1

2. L-alanine transaminase, EC 2.6.1.2
   2-Oxoglutarate + L-Alanine <-> L-Glutamate + Pyruvate  (cytosol)
   Genes: WP_055438472.1

3. Aspartate transaminase, EC 2.6.1.1
   2-Oxoglutarate + L-Aspartate <-> L-Glutamate + Oxaloacetate  (cytosol)
   Genes: WP_055438133.1 or WP_055438472.1

4. L-asparaginase, EC 3.5.1.38
   L-Asparagine + H2O -> L-Aspartate + Ammonium  (periplasm)
   Genes: WP_055437978.1

5. L-asparaginase, EC 3.5.1.38
   L-Asparagine + H2O -> L-Aspartate + Ammonium  (cytosol)
   Genes: WP_055437842.1 or WP_055437978.1

6. Asparagine synthase (glutamine-hydrolysing), EC 6.3.5.4
   L-Aspartate + ATP + L-Glutamine + H2O -> AMP + L-Asparagine + L-Glutamate + H+ + Diphosphate  (cytosol)
   Genes: WP_055438721.1

7. Asparagine synthetase, EC 6.3.1.1
   L-Aspartate + ATP + Ammonium -> AMP + L-Asparagine + H+ + Diphosphate  (cytosol)
   Genes: WP_055439577.1

8. L-aspartate oxidase, EC 1.4.3.2
   L-Aspartate + H2O + O2 -> Hydrogen peroxide + Ammonium + Oxaloacetate  (cytosol)
   Genes: WP_055438042.1

Genes: WP_055439401.1, WP_055438472.1, WP_055437842.1, WP_055437978.1, WP_055438721.1, WP_055439577.1, WP_055438042.1, WP_055438133.1